O-Antigen nucleotide sugar biosynthesis - Carettochelys insculpta (pitted-shelled turtle)
KEGG pathway ciz00541
Organism: Carettochelys insculpta (pitted-shelled turtle) (Eukaryotes > Animals > Reptiles > Testudines)
Derived from the reference map by orthology, which does not show that the pathway is active here.
Only part of this genome's gene assignments is listed here.
Class: Metabolism > Glycan biosynthesis and metabolism

## CMP-Neu5Ac/Neu5Gc biosynthesis, animals, UDP-GlcNAc => CMP-Neu5Ac => CMP-Neu5Gc (module M00955, complete in this genome)
1) UDP-N-acetyl-alpha-D-glucosamine => N-Acetyl-D-mannosamine. UDP-N-acetyl-alpha-D-glucosamine + H2O <=> N-Acetyl-D-mannosamine + UDP (R00414, EC 3.2.1.183). Catalysed by bifunctional UDP-N-acetylglucosamine 2-epimerase / N-acetylmannosamine kinase: GNE (142013321).
2) N-Acetyl-D-mannosamine => N-Acetyl-D-mannosamine 6-phosphate. ATP + N-Acetyl-D-mannosamine <=> ADP + N-Acetyl-D-mannosamine 6-phosphate (R02705, EC 2.7.1.60). Catalysed by bifunctional UDP-N-acetylglucosamine 2-epimerase / N-acetylmannosamine kinase: GNE.
3) N-Acetyl-D-mannosamine 6-phosphate <=> N-Acetylneuraminate 9-phosphate. N-Acetylneuraminate 9-phosphate + Orthophosphate <=> N-Acetyl-D-mannosamine 6-phosphate + Phosphoenolpyruvate + H2O (R04435, EC 2.5.1.56, 2.5.1.57). Catalysed by sialic acid synthase: NANS (142013319).
4) N-Acetylneuraminate 9-phosphate => N-Acetylneuraminate. N-Acetylneuraminate 9-phosphate + H2O <=> N-Acetylneuraminate + Orthophosphate (R01805, EC 3.1.3.29). Catalysed by N-acylneuraminate-9-phosphatase: NANP (142010254).
5) N-Acetylneuraminate <=> CMP-N-acetylneuraminate. CTP + N-Acetylneuraminate <=> Diphosphate + CMP-N-acetylneuraminate (R01117, EC 2.7.7.43). Catalysed by N-acylneuraminate/3-deoxy-D-glycero-D-galacto-nononate cytidylyltransferase: CMAS (142018682).
6) CMP-N-acetylneuraminate => CMP-N-glycoloylneuraminate. Reaction R01115.

## GDP-L-Fuc biosynthesis, GDP-Man => GDP-L-Fuc (module M01016, complete in this genome)
1) GDP-mannose => GDP-4-dehydro-6-deoxy-D-mannose. GDP-mannose <=> GDP-4-dehydro-6-deoxy-D-mannose + H2O (R00888, EC 4.2.1.47). Catalysed by GDPmannose 4,6-dehydratase: GMDS (142009542).
2) GDP-4-dehydro-6-deoxy-D-mannose => GDP-L-fucose. GDP-L-fucose + NADP+ <=> GDP-4-dehydro-6-deoxy-D-mannose + NADPH + H+ (R05692, EC 1.1.1.271). Catalysed by GDP-L-fucose synthase: GFUS (142009076).

## Further reactions
  UDP-glucose => UDP-glucuronate. UDP-glucose + H2O + 2 NAD+ <=> UDP-glucuronate + 2 NADH + 2 H+ (R00286, EC 1.1.1.22). Catalysed by UDPglucose 6-dehydrogenase: UGDH (142012449).
  dTDP-glucose => dTDP-4-oxo-6-deoxy-D-glucose. dTDP-glucose <=> dTDP-4-oxo-6-deoxy-D-glucose + H2O (R06513, EC 4.2.1.46). Catalysed by dTDP-glucose 4,6-dehydratase: TGDS (142010749).
  D-Mannose 6-phosphate => 3-Deoxy-D-glycero-D-galacto-non-2-ulopyranosonate 9-phosphate. Phosphoenolpyruvate + D-Mannose 6-phosphate + H2O <=> 3-Deoxy-D-glycero-D-galacto-non-2-ulopyranosonate 9-phosphate + Orthophosphate (R11439, EC 2.5.1.132). Catalysed by sialic acid synthase: NANS.
  3-Deoxy-D-glycero-D-galacto-non-2-ulopyranosonate => CMP-3-deoxy-D-glycero-D-galacto-non-2-ulopyranosonate. CTP + 3-Deoxy-D-glycero-D-galacto-non-2-ulopyranosonate <=> Diphosphate + CMP-3-deoxy-D-glycero-D-galacto-non-2-ulopyranosonate (R11441, EC 2.7.7.92). Catalysed by N-acylneuraminate/3-deoxy-D-glycero-D-galacto-nononate cytidylyltransferase: CMAS.
  D-Mannose 1-phosphate <=> GDP-mannose. GTP + D-Mannose 1-phosphate <=> Diphosphate + GDP-mannose (R00885, EC 2.7.7.13). Catalysed by mannose-1-phosphate guanylyltransferase: GMPPA (142017027), GMPPB (142018889).
  N-Glycoloyl-neuraminate <=> CMP-N-glycoloylneuraminate. CTP + N-Glycoloyl-neuraminate <=> Diphosphate + CMP-N-glycoloylneuraminate (R04215, EC 2.7.7.43). Catalysed by N-acylneuraminate/3-deoxy-D-glycero-D-galacto-nononate cytidylyltransferase: CMAS.
  Ferricytochrome b5 => Ferrocytochrome b5. NADH + 2 Ferricytochrome b5 <=> NAD+ + 2 Ferrocytochrome b5 + H+ (R00100, EC 1.6.2.2). Catalysed by cytochrome-b5 reductase: CYB5R4 (142010505), CYB5R2 (142015412), CYB5R5 (142017991), CYB5R3 (142018324).
  N-Acetylneuraminate => N-Acetyl-D-mannosamine. N-Acetylneuraminate <=> N-Acetyl-D-mannosamine + Pyruvate (R01811, EC 4.1.3.3). Catalysed by N-acetylneuraminate lyase: NPL (142017483).
  D-Glucose 1-phosphate <=> UDP-glucose. UTP + D-Glucose 1-phosphate <=> Diphosphate + UDP-glucose (R00289, EC 2.7.7.9). Catalysed by UTP--glucose-1-phosphate uridylyltransferase: UGP2 (142010864).
  N-Acetyl-alpha-D-glucosamine 1-phosphate => UDP-N-acetyl-alpha-D-glucosamine. UTP + N-Acetyl-alpha-D-glucosamine 1-phosphate <=> Diphosphate + UDP-N-acetyl-alpha-D-glucosamine (R00416, EC 2.7.7.23). Catalysed by UDP-N-acetylglucosamine/UDP-N-acetylgalactosamine diphosphorylase: UAP1 (142017457), UAP1L1 (142023963).

## Modules complete in this genome
  CMP-Neu5Ac/Neu5Gc biosynthesis, animals, UDP-GlcNAc => CMP-Neu5Ac => CMP-Neu5Gc (M00955)
  GDP-L-Fuc biosynthesis, GDP-Man => GDP-L-Fuc (M01016)
